Galactose metabolism in Floccifex porci

Class: Carbohydrate metabolism. Proteins placed by automatic annotation (unreviewed entries).

Member: UDP-glucose 4-epimerase (EC 5.1.3.2). Genes: galE (FYJ50_04360, A0A7X2T428)
  UDP-alpha-D-glucose = UDP-alpha-D-galactose [RHEA:22168]
